CTP biosynthesis via de novo pathway in Acaryochloris thomasi RCC1774

Class: Pyrimidine metabolism. Proteins placed by automatic annotation (unreviewed entries).

Sub-pathway: UDP from UMP (UMPK route)
Step 1 of 1: UMP kinase (EC 2.7.4.22). Genes: pyrH_1 (C1752_01687, A0A2W1JL19)
  UMP + ATP = UDP + ADP [RHEA:24400]

Sub-pathway: CTP from UDP
Step 2 of 2: CTP synthase (glutamine hydrolyzing) (EC 6.3.4.2). Genes: pyrG_1 (C1752_01154, A0A2W1JL49)
  UTP + L-glutamine + ATP + H2O = CTP + L-glutamate + ADP + phosphate + 2 H(+) [RHEA:26426]
  L-glutamine + H2O = L-glutamate + NH4(+) [RHEA:15889]
  UTP + NH4(+) + ATP = CTP + ADP + phosphate + 2 H(+) [RHEA:16597]
